Peptidoglycan recycling in Amycolatopsis decaplanina DSM 44594

Class: Cell wall biogenesis. Proteins placed by automatic annotation (unreviewed entries).

Member: anhydro-N-acetylmuramic acid kinase (EC 2.7.1.170). Genes: anmK (H074_17283, M2XB51)
  1,6-anhydro-N-acetyl-beta-muramate + ATP + H2O = N-acetyl-D-muramate 6-phosphate + ADP + H(+) [RHEA:24952]
